Organism: Ceratophyllum demersum
Source: MapMan bin assignment (PLAZA 5.0)

Genes assigned to this bin (2):
- CDE02G3505
- CDE07G1334

MapMan bin: Protein homeostasis > ubiquitin-proteasome system > ubiquitin-fold protein conjugation > SUMO conjugation (sumoylation) > ubiquitin-fold protein (SUMO)
Identifier: 19.2.2.2.1
Parent bin: Protein homeostasis > ubiquitin-proteasome system > ubiquitin-fold protein conjugation > SUMO conjugation (sumoylation)
